One subsystem of EMBL GEMs Necropsobacter massiliensis FF6, a genome-scale metabolic model of Necropsobacter massiliensis FF6: 5 reactions and 1 gene.
The model file names no subsystems; reactions are grouped by the subsystem or pathway that their identifiers have in BiGG, VMH, KEGG or MetaCyc, so a group may be only a fragment of its pathway.

- H2O + 5-Oxo-4,5-dihydrofuran-2-acetate → H+ + 3-Oxoadipate in the cytosol. 3-oxoadipate enol-lactone hydrolase (EC 3.1.1.24), encoded by WP_040976157.1.
- Succinyl-CoA + 3-Oxoadipate → 3-Oxoadipyl-CoA + Succinate in the cytosol. 3-oxoadipate CoA-transferase (EC 2.8.3.6), no gene assigned.
- H+ + NADH + O2 + Vanillate → Formaldehyde + H2O + NAD+ + 3,4-Dihydroxybenzoate in the cytosol. Vanillateoxygen oxidoreductase  demethylating (EC 1.14.13.82), no gene assigned.
- O2 + 3,4-Dihydroxybenzoate → 2 H+ + Cis,cis-Butadiene-1,2,4-tricarboxylate in the cytosol. Protocatechuate 3 4 dioxygenase (EC 1.13.11.3), no gene assigned.
- H+ + Cis,cis-Butadiene-1,2,4-tricarboxylate → 4-Carboxymuconolactone in the cytosol. MUCCY kt (EC 5.5.1.2), no gene assigned.

Subsystem: Aromatic Compounds Degradation, B Ketoadipate pathway